Organism: Acinetobacter marinus. Proteins placed by automatic annotation (unreviewed entries).

Member: ribonucleoside-diphosphate reductase (EC 1.17.4.1). Genes: SAMN05421749_106133 (A0A1G6MBS5)
  a 2'-deoxyribonucleoside 5'-diphosphate + [thioredoxin]-disulfide + H2O = a ribonucleoside 5'-diphosphate + [thioredoxin]-dithiol [RHEA:23252]
Other members. Genes: SAMN05421749_106134 (A0A1G6MBH7)

Pathway: DNA replication (genetic information processing) in Acinetobacter marinus.
